Oxidative phosphorylation in Martinezella hainanensis

Class: Energy metabolism. Proteins placed by automatic annotation (unreviewed entries).

Member: cytochrome-c oxidase (EC 7.1.1.9). Genes: GA0061100_10947 (A0A1C3VXV2)
  4 Fe(II)-[cytochrome c] + O2 + 8 H(+)(in) = 4 Fe(III)-[cytochrome c] + 2 H2O + 4 H(+)(out) [RHEA:11436]
